Pathway: alpha-Linolenic acid metabolism - Shewanella yunxiaonensis
KEGG pathway syk00592
Organism: Shewanella yunxiaonensis (Prokaryotes > Bacteria > other Gammaproteobacteria > Shewanella)
Derived from the reference map by orthology, which does not show that the pathway is active here.
Class: Metabolism > Lipid metabolism

## Reactions
3-Oxo-OPC8-CoA => OPC6-CoA. OPC6-CoA + Acetyl-CoA <=> CoA + 3-Oxo-OPC8-CoA (R07891, EC 2.3.1.16). Catalysed by acetyl-CoA acyltransferase: fadA (KDN34_00055), fadI (KDN34_10240).
3-Oxo-OPC6-CoA => OPC4-CoA. OPC4-CoA + Acetyl-CoA <=> CoA + 3-Oxo-OPC6-CoA (R07895, EC 2.3.1.16). Catalysed by acetyl-CoA acyltransferase: fadA, fadI.
3-Oxo-OPC4-CoA => (+)-7-Isojasmonic acid CoA. (+)-7-Isojasmonic acid CoA + Acetyl-CoA <=> CoA + 3-Oxo-OPC4-CoA (R07899, EC 2.3.1.16). Catalysed by acetyl-CoA acyltransferase: fadA, fadI.
Phosphatidylcholine => (9Z,12Z,15Z)-Octadecatrienoic acid. Phosphatidylcholine + H2O <=> 1-Acyl-sn-glycero-3-phosphocholine + (9Z,12Z,15Z)-Octadecatrienoic acid (R07859, EC 3.1.1.4). Catalysed by phospholipase A1/A2: KDN34_03325.
Phosphatidylcholine => (9Z,12Z,15Z)-Octadecatrienoic acid. Phosphatidylcholine + H2O <=> 2-Acyl-sn-glycero-3-phosphocholine + (9Z,12Z,15Z)-Octadecatrienoic acid (R07860, EC 3.1.1.32). Catalysed by phospholipase A1/A2: KDN34_03325.
